FAD biosynthesis in Neobacillus thermocopriae

Class: Cofactor biosynthesis. Proteins placed by automatic annotation (unreviewed entries).

Sub-pathway: FAD from FMN
Step 1 of 1: FAD synthase (EC 2.7.7.2); riboflavin kinase (EC 2.7.1.26). Genes: ribF (G4Z05_02190, A0A6B3TPK5)
  FMN + ATP + H(+) = FAD + diphosphate [RHEA:17237]
  riboflavin + ATP = FMN + ADP + H(+) [RHEA:14357]
